Pathway: Peroxisome - Ylistrum balloti (Ballot's saucer scallop)
KEGG pathway yba04146
Organism: Ylistrum balloti (Ballot's saucer scallop) (Eukaryotes > Animals > other Protostomes > Mollusks)
The steps and any description are KEGG's general ones. This genome's genes are matched to them by orthology.
Only part of this genome's gene assignments is listed here.
Class: Cellular Processes > Transport and catabolism

Peroxisomes are essential organelles that play a key role in redox signalling and lipid homeostasis. They contribute to many crucial metabolic processes such as fatty acid oxidation, biosynthesis of ether lipids and free radical detoxification. The biogenesis of peroxisomes starts with the early peroxins PEX3, PEX16 and PEX19 and proceeds via several steps. The import of membrane proteins into peroxisomes needs PEX19 for recognition, targeting and insertion via docking at PEX3. Matrix proteins in the cytosol are recognized by peroxisomal targeting signals (PTS) and transported to the docking complex at the peroxisomal membrane. Peroxisomes' deficiencies lead to severe and often fatal inherited peroxisomal disorders (PD). PDs are usually classified in two groups. The first group is disorders of peroxisome biogenesis which include Zellweger syndrome, and the second group is single peroxisomal enzyme deficiencies.

Interactions and regulation (reference wiring, genes placed by orthology)
  132565387 [PEX1] is linked to 132555964 [PEX6] (relation type not given).
  132547903 [PEX7] is linked to 132553209 [PEX5] (relation type not given).
  132553209 [PEX5] is linked to 132554812 [PEX14] (relation type not given).
  132552489 [PEX13] is linked to 132554812 [PEX14] (relation type not given).

Genes
  132546252: xanthine dehydrogenase/oxidase-like [K00106; EC 1.17.1.4, 1.17.3.2]
  132555762: LOW QUALITY PROTEIN: xanthine dehydrogenase/oxidase-like [K00106; EC 1.17.1.4, 1.17.3.2]
  132562186: xanthine dehydrogenase/oxidase-like [K00106; EC 1.17.1.4, 1.17.3.2]
  132564836: xanthine dehydrogenase-like [K00106; EC 1.17.1.4, 1.17.3.2]
  132547154: D-aspartate oxidase-like [K00272; EC 1.4.3.1]
  132557656: D-amino-acid oxidase-like [K00273; EC 1.4.3.3]
  132544979: phytanoyl-CoA hydroxylase [K00477; EC 1.14.11.18]
  132544632: carnitine O-acetyltransferase [K00624; EC 2.3.1.7]
  132550854: glyceronephosphate O-acyltransferase [K00649; EC 2.3.1.42]
  132553549: alanine-glyoxylate transaminase / serine-glyoxylate transaminase / serine-pyruvate transaminase [K00830; EC 2.6.1.44, 2.6.1.45, 2.6.1.51]
  132547661: malonyl-CoA decarboxylase [K01578; EC 4.1.1.9]
  132550615: alpha-methylacyl-CoA racemase [K01796; EC 5.1.99.4]
  132549010: NAD+ diphosphatase [K03426; EC 3.6.1.22]
  132557051: ATP-binding cassette, subfamily D (ALD), member 2 [K05676; EC 7.6.2.4]
  132562015: ATP-binding cassette, subfamily D (ALD), member 3 [K05677; EC 7.6.2.4]
  132549084: ATP-binding cassette, subfamily D (ALD), member 4 [K05678; EC 7.6.2.8]
  132546289: peroxisomal carnitine O-octanoyltransferase-like [K05940; EC 2.3.1.137]
  132553529: peroxin-2 [K06664; EC 2.3.2.27, 2.3.2.36]
  132556404: acetyl-CoA acyltransferase 1 [K07513; EC 2.3.1.16]
  132553631: enoyl-CoA hydratase / 3-hydroxyacyl-CoA dehydrogenase / 3,2-trans-enoyl-CoA isomerase [K07514; EC 4.2.1.17, 1.1.1.35, 5.3.3.8]
  132561131: dehydrogenase/reductase SDR family member 4-like [K11147; EC 1.1.-.-]
  132547203: 2-hydroxyacyl-CoA lyase [K12261; EC 4.1.2.63]
  132543279: (3R)-3-hydroxyacyl-CoA dehydrogenase / 3a,7a,12a-trihydroxy-5b-cholest-24-enoyl-CoA hydratase / enoyl-CoA hydratase 2 [K12405; EC 1.1.1.-, 4.2.1.107, 4.2.1.119]
  132551608: 2,4-dienoyl-CoA reductase [(3E)-enoyl-CoA-producing], peroxisomal [K13237; EC 1.3.1.124]
  132562067: phosphomevalonate kinase [K13273; EC 2.7.4.2]
  132547021: peroxin-16 [K13335]
  132557033: peroxin-3 [K13336]
  132552924: peroxin-19 [K13337]
  132565387: peroxin-1 [K13338; EC 3.6.4.-]
  132555964: peroxin-6 [K13339; EC 3.6.4.-]
  132547903: peroxin-7 [K13341]
  132553209: peroxin-5 [K13342]
  132554812: peroxin-14 [K13343]
  132552489: peroxin-13 [K13344]
  132560651: peroxin-12 [K13345]
  132565215: peroxin-10 [K13346; EC 2.3.2.27]
  132547031: peroxisomal membrane protein 4 [K13350]
  132553904: peroxin-11A [K13351]
  132562259: peroxin-11C [K13353]
  132544609: solute carrier family 25 (peroxisomal adenine nucleotide transporter), member 17 [K13354]
  132546471: acyl-coenzyme A diphosphatase NUDT19, mitochondrial [K13355; EC 3.6.1.77]
